EMBL GEMs Pseudomonas saudimassiliensis: Glycolysis / Gluconeogenesis
Organism: Pseudomonas saudimassiliensis
18 reactions and 20 genes.
The model file names no subsystems; reactions are grouped by the subsystem or pathway that their identifiers have in BiGG, VMH, KEGG or MetaCyc, so a group may be only a fragment of its pathway.

- Ethanol + NADP+ ⇌ Acetaldehyde + H+ + NADPH in the cytosol. Alcohol dehydrogenase (ethanol, NADP) (EC 1.1.1.1, 1.1.1.184, 1.1.1.2), encoded by WP_044498299.1 or WP_044498365.1.
- D-Glycerate 2-phosphate ⇌ H2O + Phosphoenolpyruvate in the cytosol. Enolase (EC 4.2.1.11), encoded by WP_044501436.1.
- ADP + H+ + Phosphoenolpyruvate → ATP + Pyruvate in the cytosol. Pyruvate kinase (EC 2.7.1.40), encoded by WP_044500287.1.
- CoA + NAD+ + Pyruvate → Acetyl-CoA + CO2 + NADH in the cytosol. Pyruvate dehydrogenase (EC 2.3.1.12), encoded by WP_044498098.1 and WP_044500040.1 and WP_044500041.1.
- ATP + H2O + Pyruvate → AMP + 2 H+ + Phosphoenolpyruvate + Phosphate in the cytosol. Phosphoenolpyruvate synthase (EC 2.7.9.2), encoded by WP_044499634.1.
- ATP + D-Glucose → ADP + D-Glucose 6-phosphate + H+ in the cytosol. Hexokinase (D-glucose:ATP) (EC 2.7.1.2), no gene assigned.
- D-Glucose 6-phosphate ⇌ D-Fructose 6-phosphate in the cytosol. Glucose-6-phosphate isomerase (EC 5.3.1.9), encoded by WP_044500710.1.
- ATP + D-Fructose 6-phosphate → ADP + D-Fructose 1,6-bisphosphate + H+ in the cytosol. Phosphofructokinase (EC 2.7.1.11), encoded by WP_044500418.1.
- D-Fructose 1,6-bisphosphate ⇌ Dihydroxyacetone phosphate + Glyceraldehyde 3-phosphate in the cytosol. Fructose-bisphosphate aldolase (EC 4.1.2.13), encoded by WP_044498762.1.
- Dihydroxyacetone phosphate ⇌ Glyceraldehyde 3-phosphate in the cytosol. Triose-phosphate isomerase (EC 5.3.1.1), encoded by WP_044501276.1.
- Glyceraldehyde 3-phosphate + NAD+ + Phosphate ⇌ 3-Phospho-D-glyceroyl phosphate + H+ + NADH in the cytosol. Glyceraldehyde-3-phosphate dehydrogenase (EC 1.2.1.59), encoded by WP_044499826.1.
- 3-Phospho-D-glycerate + ATP ⇌ 3-Phospho-D-glyceroyl phosphate + ADP in the cytosol. Phosphoglycerate kinase (EC 2.7.2.3), encoded by WP_044498763.1.
- D-Glycerate 2-phosphate ⇌ 3-Phospho-D-glycerate in the cytosol. Phosphoglycerate mutase (EC 5.4.2.12), encoded by WP_044498977.1 or WP_044499894.1.
- Glycogen → Branching glycogen in the cytosol. 1,4-alpha-glucan branching enzyme (glycogen -> bglycogen) (EC 2.4.1.18), encoded by WP_044498285.1.
- Branching glycogen → Glycogen in the cytosol. Glycogen debranching enzyme (bglycogen -> glycogen) (EC 2.4.1.18), encoded by WP_044500481.1.
- Glycogen + Phosphate → D-Glucose 1-phosphate in the cytosol. Glycogen phosphorylase, encoded by WP_044498285.1 or WP_044498749.1.
- ATP + D-Glucose 1-phosphate + H+ → ADPglucose + Diphosphate in the cytosol. Glucose-1-phosphate adenylyltransferase (EC 2.7.7.27), no gene assigned.
- ADPglucose → ADP + Glycogen + H+ in the cytosol. Glycogen synthase (ADPGlc) (EC 2.4.1.21), encoded by WP_052508804.1.

Genes: WP_044498299.1, WP_044498365.1, WP_044501436.1, WP_044498762.1, WP_044499826.1, WP_044498285.1, WP_044498749.1, WP_052508804.1, WP_044500481.1, WP_044498098.1, WP_044500040.1, WP_044500041.1, WP_044500418.1, WP_044500710.1, WP_044498763.1, WP_044498977.1, WP_044499894.1, WP_044499634.1, WP_044500287.1, WP_044501276.1